L-serine biosynthesis in Diaphorobacter ruginosibacter

Class: Amino-acid biosynthesis. Proteins placed by automatic annotation (unreviewed entries).

Sub-pathway: L-serine from 3-phospho-D-glycerate
Step 1 of 3: phosphoglycerate dehydrogenase (EC 1.1.1.95); 2-oxoglutarate reductase (EC 1.1.1.399). Genes: serA (H9K76_04885, A0A7G9RRH2)
  (2R)-3-phosphoglycerate + NAD(+) = 3-phosphooxypyruvate + NADH + H(+) [RHEA:12641]
  (R)-2-hydroxyglutarate + NAD(+) = 2-oxoglutarate + NADH + H(+) [RHEA:49612]
Step 2 of 3: phosphoserine transaminase (EC 2.6.1.52). Genes: serC (H9K76_12985, A0A7G9RIZ1)
  O-phospho-L-serine + 2-oxoglutarate = 3-phosphooxypyruvate + L-glutamate [RHEA:14329]
  4-(phosphooxy)-L-threonine + 2-oxoglutarate = (R)-3-hydroxy-2-oxo-4-phosphooxybutanoate + L-glutamate [RHEA:16573]
Step 3 of 3: phosphoserine phosphatase (EC 3.1.3.3). Genes: serB (H9K76_15800, A0A7G9RKB2), serB (H9K76_16415, A0A7G9RKM0)
  O-phospho-L-serine + H2O = L-serine + phosphate [RHEA:21208]
  O-phospho-D-serine + H2O = D-serine + phosphate [RHEA:24873]
